Organism: Vitrella brassicaformis. Proteins placed by automatic annotation (unreviewed entries).

Sub-pathway: isopentenyl diphosphate from 1-deoxy-D-xylulose 5-phosphate
Step 1 of 6: 1-deoxy-D-xylulose-5-phosphate reductoisomerase (EC 1.1.1.267). Genes: Vbra_11326 (A0A0G4EE32)
  2-C-methyl-D-erythritol 4-phosphate + NADP(+) = 1-deoxy-D-xylulose 5-phosphate + NADPH + H(+) [RHEA:13717]
Step 4 of 6: 2-C-methyl-D-erythritol 2,4-cyclodiphosphate synthase (EC 4.6.1.12). Genes: Vbra_21485 (A0A0G4FLM8)
  4-CDP-2-C-methyl-D-erythritol 2-phosphate = 2-C-methyl-D-erythritol 2,4-cyclic diphosphate + CMP [RHEA:23864]

Not placed at a step:
Other members. Genes: Vbra_22684 (A0A0G4G666)

Pathway: isopentenyl diphosphate biosynthesis via DXP pathway (isoprenoid biosynthesis) in Vitrella brassicaformis.
